(R)-pantothenate biosynthesis in Methylobacterium planeticum

Class: Cofactor biosynthesis. Proteins placed by automatic annotation (unreviewed entries).

Sub-pathway: (R)-pantoate from 3-methyl-2-oxobutanoate
Step 1 of 2: 3-methyl-2-oxobutanoate hydroxymethyltransferase (EC 2.1.2.11). Genes: panB (F6X51_09815, A0A6N6MRB0)
  (6R)-5,10-methylene-5,6,7,8-tetrahydrofolate + 3-methyl-2-oxobutanoate + H2O = 2-dehydropantoate + (6S)-5,6,7,8-tetrahydrofolate [RHEA:11824]
Step 2 of 2: 2-dehydropantoate 2-reductase (EC 1.1.1.169). Genes: F6X51_09750 (A0A6N6MUK1), F6X51_02455 (A0A6N6MVJ9), panE (F6X51_00230, A0A6N6MWN2)
  (R)-pantoate + NADP(+) = 2-dehydropantoate + NADPH + H(+) [RHEA:16233]

Sub-pathway: (R)-pantothenate from (R)-pantoate and beta-alanine
Step 1 of 1: pantoate--beta-alanine ligase (AMP-forming) (EC 6.3.2.1). Genes: panC (F6X51_02775, A0A6N6MY44)
  (R)-pantoate + beta-alanine + ATP = (R)-pantothenate + AMP + diphosphate + H(+) [RHEA:10912]
